Solute transport > carrier-mediated transport > MFS superfamily
Cucumis sativus L., MapMan bin assignment (PLAZA 5.0)

Identifier: 24.2.2
Parent bin: Solute transport > carrier-mediated transport
Child terms with annotated genes: Solute transport > carrier-mediated transport > MFS superfamily > SP family (49); Solute transport > carrier-mediated transport > MFS superfamily > nitrate transporter (NRT2) (3); Solute transport > carrier-mediated transport > MFS superfamily > N-acetylglucosamine transporter (NGT) (2); Solute transport > carrier-mediated transport > MFS superfamily > organic anion transporter (OATP) (2); Solute transport > carrier-mediated transport > MFS superfamily > iron-regulated metal cation transporter (FPN) (2); Solute transport > carrier-mediated transport > MFS superfamily > ATP:ADP antiporter (NTT) (1); Solute transport > carrier-mediated transport > MFS superfamily > molybdate anion transporter (MOT2) (3); Solute transport > carrier-mediated transport > MFS superfamily > anion transporter (Fabaceae-N70) (31); Solute transport > carrier-mediated transport > MFS superfamily > solute transporter (UNE2) (3); Solute transport > carrier-mediated transport > MFS superfamily > DHA-1 family (8); Solute transport > carrier-mediated transport > MFS superfamily > OCT family (4); Solute transport > carrier-mediated transport > MFS superfamily > sugar transporter (SUT/SUC) (5); Solute transport > carrier-mediated transport > MFS superfamily > small solute transporter (BT1) (6); Solute transport > carrier-mediated transport > MFS superfamily > phosphate transporter (PHT1) (8); Solute transport > carrier-mediated transport > MFS superfamily > phosphate transporter (PHT4) (6); Solute transport > carrier-mediated transport > MFS superfamily > organic phosphate/glycerol-3-phosphate permease (G3P) (2); Solute transport > carrier-mediated transport > MFS superfamily > anion transporter (NRT1/PTR) (57)

Solute transport > carrier-mediated transport > MFS superfamily > SP family (49):
CsaV3_1G004690, CsaV3_1G011740, CsaV3_1G024230, CsaV3_1G025550, CsaV3_1G028560, CsaV3_1G034530, CsaV3_1G039260, CsaV3_1G045740, CsaV3_2G002050, CsaV3_2G010410, CsaV3_2G014540, CsaV3_2G028740, CsaV3_3G005730, CsaV3_3G013440, CsaV3_3G013450, CsaV3_3G013460, CsaV3_3G013470, CsaV3_3G014030, CsaV3_3G020210, CsaV3_3G043460, CsaV3_3G045190, CsaV3_4G002850, CsaV3_4G004100, CsaV3_4G004110, CsaV3_4G009300,
CsaV3_5G003230, CsaV3_5G006030, CsaV3_5G006040, CsaV3_6G005610, CsaV3_6G010070, CsaV3_6G013040, CsaV3_6G015250, CsaV3_6G031370, CsaV3_6G036960, CsaV3_6G038210, CsaV3_6G039800, CsaV3_6G046120, CsaV3_6G047910, CsaV3_6G048430, CsaV3_6G049700, CsaV3_6G049720, CsaV3_6G049940, CsaV3_7G023320, CsaV3_7G023340, CsaV3_7G023350, CsaV3_7G023360, CsaV3_7G023370, CsaV3_7G023390, CsaV3_7G023400

Solute transport > carrier-mediated transport > MFS superfamily > nitrate transporter (NRT2) (3):
CsaV3_1G013370, CsaV3_5G031350, CsaV3_1G013360

Solute transport > carrier-mediated transport > MFS superfamily > N-acetylglucosamine transporter (NGT) (2):
- CsaV3_4G009000
- CsaV3_4G009010

Solute transport > carrier-mediated transport > MFS superfamily > organic anion transporter (OATP) (2):
CsaV3_7G007270, CsaV3_4G014620

Solute transport > carrier-mediated transport > MFS superfamily > iron-regulated metal cation transporter (FPN) (2):
CsaV3_2G007160, CsaV3_4G026660

Solute transport > carrier-mediated transport > MFS superfamily > ATP:ADP antiporter (NTT) (1):
- CsaV3_3G026660

Solute transport > carrier-mediated transport > MFS superfamily > molybdate anion transporter (MOT2) (3):
- CsaV3_5G000350
- CsaV3_6G043870
- CsaV3_6G052220

Solute transport > carrier-mediated transport > MFS superfamily > anion transporter (Fabaceae-N70) (31):
- CsaV3_1G002020
- CsaV3_1G002030
- CsaV3_1G002040
- CsaV3_1G002050
- CsaV3_1G013160
- CsaV3_1G013170
- CsaV3_1G013230
- CsaV3_1G013240
- CsaV3_1G013250
- CsaV3_1G013300
- CsaV3_1G013320
- CsaV3_1G013330
- CsaV3_1G036710
- CsaV3_2G015910
- CsaV3_2G021090
- CsaV3_2G034070
- CsaV3_3G036090
- CsaV3_3G036120
- CsaV3_4G001830
- CsaV3_4G006990
- CsaV3_4G030460
- CsaV3_5G035920
- CsaV3_5G035930
- CsaV3_5G035950
- CsaV3_5G035960
- CsaV3_5G035970
- CsaV3_5G035980
- CsaV3_5G035990
- CsaV3_6G006420
- CsaV3_6G040060
- CsaV3_7G000910

Solute transport > carrier-mediated transport > MFS superfamily > solute transporter (UNE2) (3):
CsaV3_2G017580, CsaV3_3G048730, CsaV3_6G045500

Solute transport > carrier-mediated transport > MFS superfamily > DHA-1 family (8):
CsaV3_6G004160 CsaV3_6G005890 CsaV3_2G024430 CsaV3_2G024460 CsaV3_5G003300 CsaV3_5G029650 CsaV3_7G001240 CsaV3_2G024450

Solute transport > carrier-mediated transport > MFS superfamily > OCT family (4):
- CsaV3_3G005710
- CsaV3_3G018060
- CsaV3_3G022700
- CsaV3_3G022710

Solute transport > carrier-mediated transport > MFS superfamily > sugar transporter (SUT/SUC) (5):
CsaV3_2G010690 CsaV3_2G010710 CsaV3_2G010720 CsaV3_2G030550 CsaV3_5G025170

Solute transport > carrier-mediated transport > MFS superfamily > small solute transporter (BT1) (6):
CsaV3_2G035940 CsaV3_3G011560 CsaV3_3G013160 CsaV3_2G032520 CsaV3_7G022430 CsaV3_2G032540

Solute transport > carrier-mediated transport > MFS superfamily > phosphate transporter (PHT1) (8):
CsaV3_6G003610 CsaV3_3G022350 CsaV3_3G012130 CsaV3_3G021860 CsaV3_3G021870 CsaV3_2G012790 CsaV3_3G012150 CsaV3_4G037610

Solute transport > carrier-mediated transport > MFS superfamily > phosphate transporter (PHT4) (6):
- CsaV3_1G036070
- CsaV3_1G035940
- CsaV3_3G034160
- CsaV3_2G003310
- CsaV3_3G008860
- CsaV3_4G009320

Solute transport > carrier-mediated transport > MFS superfamily > organic phosphate/glycerol-3-phosphate permease (G3P) (2):
- CsaV3_5G005700
- CsaV3_1G028430

Solute transport > carrier-mediated transport > MFS superfamily > anion transporter (NRT1/PTR) (57):
CsaV3_3G002970 CsaV3_3G011840 CsaV3_5G010820 CsaV3_3G028210 CsaV3_3G034140 CsaV3_1G002140 CsaV3_5G036750 CsaV3_3G042000 CsaV3_3G010210 CsaV3_1G007970 CsaV3_2G030950 CsaV3_5G004770 CsaV3_3G034470 CsaV3_2G002800 CsaV3_4G025540 CsaV3_5G004810 CsaV3_5G017340 CsaV3_4G002150 CsaV3_2G028250 CsaV3_5G032350 CsaV3_1G007960 CsaV3_6G051180 CsaV3_5G040490 CsaV3_4G025480 CsaV3_3G011830
CsaV3_2G030930 CsaV3_1G002120 CsaV3_3G039930 CsaV3_1G002110 CsaV3_5G040510 CsaV3_3G006650 CsaV3_1G016940 CsaV3_5G032220 CsaV3_1G030010 CsaV3_2G030960 CsaV3_5G004800 CsaV3_6G006280 CsaV3_3G011850 CsaV3_1G033600 CsaV3_1G042330 CsaV3_1G024440 CsaV3_6G036160 CsaV3_6G003430 CsaV3_2G034610 CsaV3_5G040500 CsaV3_5G004050 CsaV3_1G033560 CsaV3_3G011820 CsaV3_3G049430 CsaV3_7G033440
CsaV3_2G012580 CsaV3_1G033540 CsaV3_5G039430 CsaV3_6G016410 CsaV3_2G007400 CsaV3_5G017330 CsaV3_3G001980
